# Photosynthesis > photophosphorylation > photosystem II > photosynthetic acclimation > regulatory phosphorylation > protein kinase (STN8)

Organism: Solanum lycopersicum
Source: MapMan bin assignment (PLAZA 5.0)

Genes assigned to this bin (1):
- LOC101259692 (serine/threonine-protein kinase STN8, chloroplastic)

Identifier: 1.1.1.5.1.2
Parent bin: Photosynthesis > photophosphorylation > photosystem II > photosynthetic acclimation > regulatory phosphorylation
